# Glycosphingolipid biosynthesis - globo and isoglobo series - Onychostruthus taczanowskii (white-rumped snowfinch)
KEGG pathway otc00603
Organism: Onychostruthus taczanowskii (white-rumped snowfinch) (Eukaryotes > Animals > Birds > Passeriformes)
Genes are placed on KEGG's reference pathway by orthology. The organism may not use every step.
Class: Metabolism > Glycan biosynthesis and metabolism

Glycosphingolipid biosynthesis, globo-series, LacCer => Gb4Cer (module M00068, complete in this genome):
1) Lactosylceramide => Globotriaosylceramide. UDP-D-galactose + Lactosylceramide <=> UDP + Globotriaosylceramide (R05960, EC 2.4.1.228). Catalysed by lactosylceramide 4-alpha-galactosyltransferase: A4GALT (121332070).
2) Globotriaosylceramide => Globoside. UDP-N-acetyl-D-galactosamine + Globotriaosylceramide <=> UDP + Globoside (R05962, EC 2.4.1.79). Catalysed by galactosylgalactosylglucosylceramide beta-D-acetylgalactosaminyltransferase: B3GALNT1 (121336527).

Further reactions:
  iGb3-Cer => iGb4-Cer. UDP-N-acetyl-D-galactosamine + iGb3-Cer <=> UDP + iGb4-Cer (R11321, EC 2.4.1.79). Catalysed by galactosylgalactosylglucosylceramide beta-D-acetylgalactosaminyltransferase: B3GALNT1.
  iGb4-Cer => (Gal)2 (GalNAc)2 (Glc)1 (Cer)1. UDP-N-acetyl-D-galactosamine + iGb4-Cer <=> UDP + G02977 (R11322, EC 2.4.1.88). Catalysed by globoside alpha-N-acetylgalactosaminyltransferase: 121337072.
  Globotriaosylceramide => Lactosylceramide. H2O + Globotriaosylceramide <=> D-Galactose + Lactosylceramide (R05961, EC 3.2.1.22). Catalysed by alpha-galactosidase: GLA (121331768).
  Globoside => Globotriaosylceramide. H2O + Globoside <=> N-Acetyl-D-galactosamine + Globotriaosylceramide (R05963, EC 3.2.1.52). Catalysed by hexosaminidase: HEXA (121343620), HEXB (121347920).
  Globoside => Galactosylgloboside. UDP-D-galactose + Globoside <=> UDP + Galactosylgloboside (R05964, EC 2.4.1.-). Catalysed by beta-1,3-galactosyltransferase 5: B3GALT5 (121333563).
  (Gal)4 (GalNAc)1 (Glc)1 (GlcNAc)1 (Cer)1 => (Gal)4 (GalNAc)1 (Glc)1 (GlcNAc)1 (LFuc)1 (Cer)1. GDP-L-fucose + G00103 <=> GDP + G00104 (R05904, EC 2.4.1.152). Catalysed by 4-galactosyl-N-acetylglucosaminide 3-alpha-L-fucosyltransferase: FUT9 (121340023).
  Galactosylgloboside => Monosialylgalactosylgloboside. CMP-N-acetylneuraminate + Galactosylgloboside <=> CMP + Monosialylgalactosylgloboside (R05967, EC 2.4.3.2). Catalysed by beta-galactoside alpha-2,3-sialyltransferase (sialyltransferase 4A): ST3GAL1 (121337464); beta-galactoside alpha-2,3-sialyltransferase (sialyltransferase 4B): ST3GAL2 (121333921).
  Monosialylgalactosylgloboside => V3(NeuAc)2-Gb5Cer. Monosialylgalactosylgloboside + CMP-N-acetylneuraminate <=> V3(NeuAc)2-Gb5Cer + CMP (R13175, EC 2.4.3.8). Catalysed by alpha-N-acetylneuraminate alpha-2,8-sialyltransferase (sialyltransferase 8A): ST8SIA1 (121332784).
  Globo-H => Globo-A. Globo-H + UDP-N-acetyl-D-galactosamine <=> Globo-A + UDP (R13171, EC 2.4.1.40). Catalysed by histo-blood group ABO system transferase: 121347679.
  Globo-H => Globo-B. Globo-H + UDP-D-galactose <=> Globo-B + UDP (R13172, EC 2.4.1.37). Catalysed by histo-blood group ABO system transferase: 121347679.
  Globoside => Forssman antigen. UDP-N-acetyl-D-galactosamine + Globoside <=> UDP + Forssman antigen (R05965, EC 2.4.1.88). Catalysed by globoside alpha-N-acetylgalactosaminyltransferase: 121337072.
  Forssman antigen => Globoside. H2O + Forssman antigen <=> N-Acetyl-D-galactosamine + Globoside (R05966, EC 3.2.1.49). Catalysed by alpha-N-acetylgalactosaminidase: NAGA (121342303).
  Globoside => IV4-alpha-Gal-Gb4Cer. UDP-D-galactose + Globoside <=> UDP + IV4-alpha-Gal-Gb4Cer (R11376, EC 2.4.1.228). Catalysed by lactosylceramide 4-alpha-galactosyltransferase: A4GALT.
  IV4-alpha-Gal-Gb4Cer => NORint. UDP-N-acetyl-D-galactosamine + IV4-alpha-Gal-Gb4Cer <=> UDP + NORint (R11379, EC 2.4.1.79). Catalysed by galactosylgalactosylglucosylceramide beta-D-acetylgalactosaminyltransferase: B3GALNT1.
  NORint => NOR2 antigen. UDP-D-galactose + NORint <=> UDP + NOR2 antigen (R11377, EC 2.4.1.228). Catalysed by lactosylceramide 4-alpha-galactosyltransferase: A4GALT.

Modules complete in this genome:
  Glycosphingolipid biosynthesis, globo-series, LacCer => Gb4Cer (M00068)
